# Cell wall organisation > cutin and suberin > biosynthesis regulation

Organism: Davidia involucrata
Source: MapMan bin assignment (PLAZA 5.0)

Cell wall organisation > cutin and suberin > biosynthesis regulation > transcription factor (SHN) (7):
- Dinv15947
- Dinv18249
- Dinv30146
- Dinv30590
- Dinv36522
- Dinv38110
- Dinv41506

Cell wall organisation > cutin and suberin > biosynthesis regulation > regulatory protein (CFL) (1):
Dinv17895

Identifier: 21.9.3
Parent bin: Cell wall organisation > cutin and suberin
Child terms with annotated genes: Cell wall organisation > cutin and suberin > biosynthesis regulation > transcription factor (SHN) (7); Cell wall organisation > cutin and suberin > biosynthesis regulation > regulatory protein (CFL) (1)
